Organism: Schrenkiella parvula
Source: MapMan bin assignment (PLAZA 5.0)

Genes assigned to this bin (1):
- Sp2g23840

MapMan bin: RNA biosynthesis > organelle machinery > RNA polymerase activities > plastid-encoded RNA polymerase (PEP) complex > essential co-factor components > component PAP4/FSD3
Identifier: 15.6.1.2.2.4
Parent bin: RNA biosynthesis > organelle machinery > RNA polymerase activities > plastid-encoded RNA polymerase (PEP) complex > essential co-factor components
